# Protein translocation > peroxisome > importomer translocation system > receptor export system

Organism: Physcomitrium patens
Source: MapMan bin assignment (MapMan store resource 542)

Protein translocation > peroxisome > importomer translocation system > receptor export system > Pex1-Pex6 subcomplex (2):
pp3c17_21090v3.1 pp3c8_20390v3.1

Protein translocation > peroxisome > importomer translocation system > receptor export system > PEX1-PEX6 membrane anchor component PEX26 (1):
- pp3c9_5270v3.1

Identifier: 23.4.1.5
Parent bin: Protein translocation > peroxisome > importomer translocation system
Child terms with annotated genes: Protein translocation > peroxisome > importomer translocation system > receptor export system > Pex1-Pex6 subcomplex (2); Protein translocation > peroxisome > importomer translocation system > receptor export system > PEX1-PEX6 membrane anchor component PEX26 (1)
